A KEGG organism pathway
Organism: Acinonyx jubatus (cheetah) (Eukaryotes > Animals > Mammals > Carnivora)
Projected from a reference pathway through KEGG orthologs, so not all of it need apply to this organism.

## Interactions and regulation (reference wiring, genes placed by orthology)
- C2 activates 106975430 [C3]/128314961 [C3]/128314963 [C3].
- 106975430 [C3]/128314961 [C3]/128314963 [C3] activates C3AR1.
- C3AR1 indirectly activates NFKB1/RELA.
- NFKB1/RELA has lost its interaction with NFKBIA.
- NFKB1/RELA induces expression of TNF, IL1B, IL6, IL12A/IL12B and CXCL8.
- 106983498 [C4] activates 106975430 [C3]/128314961 [C3]/128314963 [C3].
- 106986632 [C5] activates C5AR1.
- C5AR1 indirectly activates NFKB1/RELA.
- CD14 activates TLR4.
- TLR4 activates the complex of MYD88 + TIRAP.
- Ethanol activates C1QA/C1QB/C1QC.
- Ethanol indirectly activates IL17A.
- IL17A activates the complex of IL17RA + IL17RC.
- The complex of IL17RA + IL17RC indirectly activates NFKBIA.
- The complex of LY96 + TLR4 activates TICAM1.
- TICAM1 activates the complex of TRAF3 + TRAF6.
- MYD88 activates the complex of IRAK1 + IRAK4.
- The complex of IRAK1 + IRAK4 activates TRAF6.
- TRAF6 activates the complex of MAP3K7 + TAB1 + TAB2.
- The complex of MAP3K7 + TAB1 + TAB2 activates CHUK/IKBKB/IKBKG by phosphorylation.
- CHUK/IKBKB/IKBKG phosphorylates NFKBIA.
- TRAF3 activates the complex of TBK1 + IKBKE.
- The complex of TBK1 + IKBKE activates IRF3 by phosphorylation.
- IRF3 induces expression of 106971015 [IFNA] group (106971015 [IFNA], 106971043 [IFNA], 106971134 [IFNA], 106989747 [IFNA], 128312015 [IFNA], 128312017 [IFNA], 128312193 [IFNA]) and IFNB1.
- NFKB1/RELA induces expression of 113599163 [CXCL1_2_3]/113599166 [CXCL1_2_3].
- FASLG activates FAS.
- FAS activates FADD.
- FADD activates CASP8.
- CASP8 activates CASP3.
- TNF activates TNFRSF1A.
- TNFRSF1A activates the complex of FADD + TRADD and the complex of RIPK1 + TRADD.
- TNFRSF1A indirectly activates SREBF1.
- The complex of FADD + TRADD activates CASP8.
- The complex of RIPK1 + TRADD activates the complex of MAP3K7 + TAB3 + TAB2.
- The complex of MAP3K7 + TAB3 + TAB2 activates CHUK/IKBKB/IKBKG by phosphorylation.
- SREBF1 indirectly activates SREBF1.
- SREBF1 induces expression of FASN, ACACA, SCD/SCD5 and LPIN3/LPIN1/LPIN2.
- TRA2B/TRA2A activates LPIN3/LPIN1/LPIN2.
- LPIN3/LPIN1/LPIN2 activates the complex of PPARA + PPARGC1A.
- LPIN3/LPIN1/LPIN2 inhibits SREBF1.
- The complex of PPARA + PPARGC1A induces expression of CPT1A, ACADVL, ACADM, ACOX3/ACOX1 and FABP1.
- ADIPOQ activates ADIPOR2/ADIPOR1.
- ADIPOR2/ADIPOR1 indirectly activates Calcium cation.
- Calcium cation activates CAMKK2.
- CAMKK2 activates PRKAA1 group (PRKAA1, PRKAA2, PRKAB1, PRKAB2, PRKAG1, PRKAG2, PRKAG3) by phosphorylation.
- PRKAA1 group activates PPARGC1A and MLYCD by phosphorylation.
- PRKAA1 group inhibits ACACB and ACACA by phosphorylation.
- PRKAA1 group activates NAD+.
- PRKAA1 group indirectly inhibits SREBF1.
- NAD+ activates SIRT1.
- Ethanol indirectly inhibits ADIPOR2/ADIPOR1 and PRKAA1 group.
- Ethanol activates NOX4.
- NOX4 activates Reactive oxygen species.
- Reactive oxygen species inhibits AKT3/AKT2/AKT1.
- Reactive oxygen species activates MAP3K5, MAP2K3/MAP2K6 and MAP3K14.
- MAP3K5 activates MAP2K4/MAP2K7.
- MAP2K4/MAP2K7 activates MAPK9/MAPK10/MAPK8 by phosphorylation.
- AKT3/AKT2/AKT1 activates CTNNB1 by phosphorylation.
- AKT3/AKT2/AKT1 inhibits GSK3B by phosphorylation.
- GSK3B inhibits CTNNB1 by phosphorylation.
- CTNNB1 activates TCF7 group (TCF7, TCF7L1, TCF7L2, LEF1).
- TCF7 group induces expression of CCND1.
- MAP2K3/MAP2K6 activates MAPK14 group (MAPK14, MAPK13, MAPK12, MAPK11).
- MAP3K14 activates CHUK/IKBKB/IKBKG.
- NFKBIA has lost its interaction with RELA/NFKB1.
- Acetaldehyde indirectly inhibits PRKAA1 group.
- Malonyl-CoA inhibits CPT1A/CPT1B/CPT1C.
- Reactive oxygen species indirectly inhibits PRKAA1 group.

## Genes
- ADH5 (106972170): alcohol dehydrogenase class-3 [K00121; EC 1.1.1.284, 1.1.1.1]
- ALDH1B1 (106981317): aldehyde dehydrogenase X, mitochondrial [K00128; EC 1.2.1.3]
- ALDH3A2 (106981439): aldehyde dehydrogenase family 3 member A2 isoform X1 [K00128; EC 1.2.1.3]
- ALDH2 (106982096): aldehyde dehydrogenase, mitochondrial [K00128; EC 1.2.1.3]
- ALDH16A1 (106988674): aldehyde dehydrogenase family 16 member A1 isoform X1 [K00128; EC 1.2.1.3]
- ALDH9A1 (106965587): 4-trimethylaminobutyraldehyde dehydrogenase [K00149; EC 1.2.1.47, 1.2.1.3]
- ACOX3 (106982705): peroxisomal acyl-coenzyme A oxidase 3 isoform X1 [K00232; EC 1.3.3.6]
- ACOX1 (106987755): peroxisomal acyl-coenzyme A oxidase 1 isoform X1 [K00232; EC 1.3.3.6]
- ACADM (106979047): medium-chain specific acyl-CoA dehydrogenase, mitochondrial [K00249; EC 1.3.8.7]
- SCD (106966865): stearoyl-CoA desaturase [K00507; EC 1.14.19.1]
- SCD5 (106971276): stearoyl-CoA desaturase 5 [K00507; EC 1.14.19.1]
- FASN (106986313): fatty acid synthase [K00665; EC 2.3.1.85]
- C2 (106983482): LOW QUALITY PROTEIN: complement C2 [K01332; EC 3.4.21.43]
- MLYCD (106985619): malonyl-CoA decarboxylase, mitochondrial [K01578; EC 4.1.1.9]
- ACACB (106979653): acetyl-CoA carboxylase 2 isoform X1 [K01946; EC 6.4.1.2, 6.3.4.14, 2.1.3.15]
- CTNNB1 (106966666): catenin beta 1 [K02105]
- CASP3 (106979326): caspase-3 isoform X3 [K02187; EC 3.4.22.56]
- FADD (106982870): FAS-associated death domain protein [K02373]
- NFKB1 (106984704): nuclear factor NF-kappa-B p105 subunit [K02580]
- TCF7 (106984911): transcription factor 7 [K02620]
- RIPK1 (106976163): receptor-interacting serine/threonine-protein kinase 1 [K02861; EC 2.7.11.1]
- GSK3B (106968274): glycogen synthase kinase-3 beta isoform X2 [K03083; EC 2.7.11.26]
- TNF (106983958): tumor necrosis factor superfamily, member 2 [K03156]
- TNFRSF1A (106965450): tumor necrosis factor receptor superfamily member 1A [K03158]
- TRADD (106971422): tumor necrosis factor receptor type 1-associated DEATH domain protein [K03171]
- TRAF3 (106975974): TNF receptor-associated factor 3 [K03174]
- TRAF6 (106976941): TNF receptor-associated factor 6 [K03175; EC 2.3.2.27]
- C1QA (128312909): complement C1q subcomponent subunit A [K03986]
- C1QB (106977602): complement C1q subcomponent subunit B [K03987]
- C1QC (128312911): complement C1q subcomponent subunit C [K03988]
- 106983498: complement C4-A-like [K03989]
- 106975430: complement C3 [K03990]
- 128314961: complement C3-like [K03990]
- 128314963: complement C3-like isoform X1 [K03990]
- 106986632: complement C5 [K03994]
- C3AR1 (106965325): C3a anaphylatoxin chemotactic receptor [K04009]
- C5AR1 (106973630): C5a anaphylatoxin chemotactic receptor 1 isoform X1 [K04010]
- FASLG (106979842): tumor necrosis factor ligand superfamily member 6 [K04389]
- FAS (106980953): tumor necrosis factor receptor superfamily member 6 [K04390]
- CD14 (106967599): monocyte differentiation antigen CD14 [K04391]
- CASP8 (106987995): caspase-8 [K04398; EC 3.4.22.61]
- TAB1 (106981055): TAK1-binding protein 1 [K04403]
- TAB2 (106987183): TAK1-binding protein 2 [K04404]
- MAP3K5 (106983673): mitogen-activated protein kinase kinase kinase 5 isoform X1 [K04426; EC 2.7.11.25]
- MAP3K7 (106983077): mitogen-activated protein kinase kinase kinase 7 isoform X1 [K04427; EC 2.7.11.25]
- MAP2K4 (106986552): dual specificity mitogen-activated protein kinase kinase 4 isoform X1 [K04430; EC 2.7.12.2]
- MAP2K7 (106970785): dual specificity mitogen-activated protein kinase kinase 7 isoform X1 [K04431; EC 2.7.12.2]
- MAP2K3 (106981449): dual specificity mitogen-activated protein kinase kinase 3 [K04432; EC 2.7.12.2]
- MAP2K6 (106988444): dual specificity mitogen-activated protein kinase kinase 6 isoform X1 [K04433; EC 2.7.12.2]
- MAPK9 (106969894): mitogen-activated protein kinase 9 isoform X1 [K04440; EC 2.7.11.24]
- MAPK10 (106970668): mitogen-activated protein kinase 10 isoform X3 [K04440; EC 2.7.11.24]
- MAPK8 (106989581): mitogen-activated protein kinase 8 isoform X1 [K04440; EC 2.7.11.24]
- MAPK14 (106972759): mitogen-activated protein kinase 14 isoform X1 [K04441; EC 2.7.11.24]
- MAPK13 (106972806): mitogen-activated protein kinase 13 isoform X1 [K04441; EC 2.7.11.24]
- MAPK12 (106987636): mitogen-activated protein kinase 12 isoform X1 [K04441; EC 2.7.11.24]
- MAPK11 (106987637): mitogen-activated protein kinase 11 isoform X1 [K04441; EC 2.7.11.24]
- AKT3 (106975558): RAC-gamma serine/threonine-protein kinase isoform X2 [K04456; EC 2.7.11.1]
- AKT2 (106979622): RAC-beta serine/threonine-protein kinase isoform X1 [K04456; EC 2.7.11.1]
- AKT1 (106985046): RAC-alpha serine/threonine-protein kinase [K04456; EC 2.7.11.1]
- MAP3K14 (106988147): mitogen-activated protein kinase kinase kinase 14 [K04466; EC 2.7.11.25]
- CHUK (106966935): inhibitor of nuclear factor kappa-B kinase subunit alpha isoform X1 [K04467; EC 2.7.11.10]
- TCF7L1 (106978197): transcription factor 7-like 1 [K04490]
- TCF7L2 (106974119): transcription factor 7-like 2 [K04491]
- LEF1 (106983664): lymphoid enhancer-binding factor 1 [K04492]
- CCND1 (106971167): G1/S-specific cyclin-D1 [K04503]
- IL1B (106976013): interleukin 1 beta [K04519]
- MYD88 (106966692): myeloid differentiation primary response protein MyD88 [K04729]
- IRAK1 (113597389): interleukin-1 receptor-associated kinase 1 isoform X1 [K04730; EC 2.7.11.1]
- IRAK4 (106978292): interleukin-1 receptor-associated kinase 4 isoform X1 [K04733; EC 2.7.11.1]
- NFKBIA (106965509): NF-kappa-B inhibitor alpha [K04734]
- RELA (106971136): transcription factor p65 [K04735]
- IL17RA (106965474): interleukin 17 receptor A [K05164]
- IL17RC (106972367): interleukin 17 receptor C [K05166]
- 106974490: lipopolysaccharide-binding protein-like isoform X1 [K05399]
- 106974502: lipopolysaccharide-binding protein isoform X1 [K05399]
- LY96 (106968368): lymphocyte antigen 96 [K05400]
- TIRAP (106974926): toll-interleukin 1 receptor (TIR) domain-containing adaptor protein [K05403]
- IL6 (106982277): interleukin 6 [K05405]
- IL12A (106969467): interleukin 12A [K05406]
- TBK1 (106981360): serine/threonine-protein kinase TBK1 isoform X1 [K05410; EC 2.7.11.10]
- IRF3 (106983140): interferon regulatory factor 3 isoform X3 [K05411]
- 106971015: interferon alpha [K05414]
- 106971043: interferon alpha [K05414]
- 106971134: interferon alpha [K05414]
- 106989747: interferon alpha [K05414]
- 128312015: interferon alpha [K05414]
- 128312017: interferon alpha [K05414]
- 128312193: interferon alpha [K05414]
- IFNB1 (106971145): interferon beta [K05415]
- IL12B (106967679): interleukin 12B [K05425]
- IL17A (106973046): interleukin 17A [K05489]
- 113599163: growth-regulated alpha protein-like [K05505]
- 113599166: growth-regulated alpha protein-like isoform X2 [K05505]
- TICAM1 (113596324): toll-like receptor adapter molecule 1 [K05842]
- SREBF1 (106981387): sterol regulatory element-binding protein 1 isoform X1 [K07197]
- PRKAA1 (106970910): 5'-AMP-activated protein kinase catalytic subunit alpha-1 isoform X3 [K07198; EC 2.7.11.31]
- PRKAA2 (106974988): 5'-AMP-activated protein kinase catalytic subunit alpha-2 isoform X1 [K07198; EC 2.7.11.31]
- PRKAB1 (106971697): 5'-AMP-activated protein kinase, regulatory beta subunit [K07199]
- PRKAB2 (106985832): 5'-AMP-activated protein kinase, regulatory beta subunit [K07199]
- PRKAG1 (106969288): 5'-AMP-activated protein kinase, regulatory gamma subunit [K07200]
- PRKAG2 (106969553): 5'-AMP-activated protein kinase, regulatory gamma subunit [K07200]
- PRKAG3 (106970101): 5'-AMP-activated protein kinase, regulatory gamma subunit [K07200]
- FOXO1 (106972644): forkhead box protein O1 [K07201]
- PPARGC1A (106986838): peroxisome proliferator-activated receptor gamma coactivator 1-alpha isoform X2 [K07202]
- IKBKB (106990012): inhibitor of nuclear factor kappa-B kinase subunit beta isoform X1 [K07209; EC 2.7.11.10]
- IKBKG (106988817): inhibitor of nuclear factor kappa-B kinase subunit gamma [K07210]
- IKBKE (106972924): inhibitor of nuclear factor kappa-B kinase subunit epsilon isoform X1 [K07211; EC 2.7.11.10]
- PPARA (106967316): peroxisome proliferator-activated receptor alpha [K07294]
- ADIPOQ (106968005): adiponectin isoform X1 [K07296]
- ADIPOR2 (106965409): adiponectin receptor protein 2 [K07297]
- ADIPOR1 (106972550): adiponectin receptor protein 1 [K07297]
- CAMKK2 (106967543): calcium/calmodulin-dependent protein kinase kinase 2 isoform X1 [K07359; EC 2.7.11.17]
- 106987509: cytochrome P450 2E1 [K07415; EC 1.14.14.-]
- FABP1 (106978141): fatty acid-binding protein 1, liver [K08750]
- CPT1A (106971087): carnitine O-palmitoyltransferase 1, liver isoform [K08765; EC 2.3.1.21]
- FOXO3 (106986643): forkhead box protein O3 isoform X1 [K09408]
- ACADVL (106972414): very long-chain specific acyl-CoA dehydrogenase, mitochondrial isoform X2 [K09479; EC 1.3.8.9]
- CXCL8 (106982166): interleukin 8 [K10030]
- TLR4 (106977278): toll-like receptor 4 isoform X1 [K10160]
- ACACA (106980419): acetyl-CoA carboxylase 1 isoform X7 [K11262; EC 6.4.1.2, 6.3.4.14, 2.1.3.15]
- SIRT1 (106967135): NAD-dependent protein deacetylase sirtuin-1 isoform X4 [K11411; EC 2.3.1.286]
- TAB3 (106983512): TAK1-binding protein 3 [K12793]
- TRA2B (106967992): transformer-2 protein homolog beta isoform X1 [K12897]
- TRA2A (106982393): transformer-2 protein homolog alpha [K12897]
- 106972168: alcohol dehydrogenase E chain isoform X1 [K13951; EC 1.1.1.1]
- ADH4 (106972169): all-trans-retinol dehydrogenase [NAD(+)] ADH4 [K13980; EC 1.1.1.1]
- ALDH7A1 (106970741): alpha-aminoadipic semialdehyde dehydrogenase [K14085; EC 1.2.1.31, 1.2.1.8, 1.2.1.3]
- LPIN3 (106974494): phosphatidate phosphatase LPIN3 isoform X1 [K15728; EC 3.1.3.4]
- LPIN1 (106977267): phosphatidate phosphatase LPIN1 isoform X2 [K15728; EC 3.1.3.4]
- LPIN2 (106986074): phosphatidate phosphatase LPIN2 isoform X1 [K15728; EC 3.1.3.4]
- CPT1B (106987645): carnitine O-palmitoyltransferase 1, muscle isoform isoform X2 [K19523; EC 2.3.1.21]
- CPT1C (106983111): carnitine O-palmitoyltransferase 1, brain isoform isoform X1 [K19524; EC 2.3.1.21]
- NOX4 (106983035): NADPH oxidase 4 [K21423; EC 1.6.3.-]

Name of this pathway: Alcoholic liver disease - Acinonyx jubatus (cheetah)
KEGG pathway aju04936
Class: Human Diseases > Endocrine and metabolic disease
